A KEGG organism pathway
Organism: Kryptolebias marmoratus (mangrove rivulus) (Eukaryotes > Animals > Fishes > other Teleostei)
Derived from the reference map by orthology, which does not show that the pathway is active here.

Reaction sequence 1 (genes listed for only part of it)
1. [Protein]-L-serine + UDP-N-acetyl-D-galactosamine => Tn antigen. UDP-N-acetyl-D-galactosamine + [Protein]-L-serine <=> UDP + Tn antigen (R05907, EC 2.4.1.41). Catalysed by polypeptide N-acetylgalactosaminyltransferase: galnt11 (108228254), 108231995, galnt8b.2 (108233290), galnt9 (108235006), galnt2 (108237309), 108237458, 108237479, galnt16 (108237664), galnt3 (108240773), galnt13 (108240789), 108240807, galnt1 (108241156), galnt12 (108241901), galnt4 (108242015), 108243441, galnt6 (108244603), 108245644, 108245654, galnt7 (108246924), galnt14 (108247063), galnt17 (108248382), galnt18b (108250133).
2. Tn antigen => Thomsen-Friedenreich antigen. UDP-D-galactose + Tn antigen <=> UDP + Thomsen-Friedenreich antigen (R05908, EC 2.4.1.122). Catalysed by glycoprotein-N-acetylgalactosamine 3-beta-galactosyltransferase: c1galt1lb (108235736), c1galt1la (108244574); C1GALT1-specific chaperone 1: c1galt1c1 (108231219).
3. Thomsen-Friedenreich antigen => (Gal)1 (GalNAc)1 (GlcNAc)1 (Ser/Thr)1. UDP-N-acetyl-D-glucosamine + Thomsen-Friedenreich antigen <=> UDP + G00025 (R05912, EC 2.4.1.102). Catalysed by beta-1,3-galactosyl-O-glycosyl-glycoprotein beta-1,6-N-acetylglucosaminyltransferase: 108234497, 108234507; beta-1,6-N-acetylglucosaminyltransferase 4: 108244760.
4. From the product of step 1: Tn antigen => (GalNAc)1 (GlcNAc)1 (Ser/Thr)1. Reaction R05909. No gene is listed for this step.
5. (GalNAc)1 (GlcNAc)1 (Ser/Thr)1 => (GalNAc)1 (GlcNAc)2 (Ser/Thr)1. Reaction R05915. No gene is listed for this step.
6. From the product of step 1: Tn antigen => (GalNAc)1 (GlcNAc)1 (Ser/Thr)1. UDP-N-acetyl-D-glucosamine + Tn antigen <=> UDP + G00031 (R05910, EC 2.4.1.102). Catalysed by beta-1,3-galactosyl-O-glycosyl-glycoprotein beta-1,6-N-acetylglucosaminyltransferase: 108234497, 108234507.

Further reactions
- Tn antigen => Sialyl-Tn antigen. CMP-N-acetylneuraminate + Tn antigen <=> CMP + Sialyl-Tn antigen (R05911, EC 2.4.3.3). Catalysed by alpha-N-acetylgalactosaminide alpha-2,6-sialyltransferase (sialyltransferase 7A): 108246104, 108246110, 108249294.
- Thomsen-Friedenreich antigen => Sialyl T antigen. CMP-N-acetylneuraminate + Thomsen-Friedenreich antigen <=> CMP + Sialyl T antigen (R05913, EC 2.4.3.4). Catalysed by beta-galactoside alpha-2,3-sialyltransferase (sialyltransferase 4A): 108238770; beta-galactoside alpha-2,3-sialyltransferase (sialyltransferase 4B): st3gal2 (108251125).
- Sialyl T antigen => (Gal)1 (GalNAc)1 (Neu5Ac)2 (Ser/Thr)1. CMP-N-acetylneuraminate + Sialyl T antigen <=> CMP + G00027 (R05914, EC 2.4.3.3, 2.4.3.7). Catalysed by N-acetylgalactosaminide alpha-2,6-sialyltransferase (sialyltransferase 7C): st6galnac3 (108232955); N-acetylgalactosaminide alpha-2,6-sialyltransferase (sialyltransferase 7D): st6galnac4 (108230860); alpha-N-acetylgalactosaminide alpha-2,6-sialyltransferase (sialyltransferase 7A): 108246104, 108246110, 108249294; alpha-N-acetylgalactosaminide alpha-2,6-sialyltransferase (sialyltransferase 7B): st6galnac (108245597).
- Thomsen-Friedenreich antigen => (Gal)1 (GalNAc)1 (Neu5Ac)1 (Ser/Thr)1. CMP-N-acetylneuraminate + Thomsen-Friedenreich antigen <=> CMP + G10794 (R12704, EC 2.4.3.3). Catalysed by alpha-N-acetylgalactosaminide alpha-2,6-sialyltransferase (sialyltransferase 7A): 108246104, 108246110, 108249294; alpha-N-acetylgalactosaminide alpha-2,6-sialyltransferase (sialyltransferase 7B): st6galnac.
- Thomsen-Friedenreich antigen => (Gal)1 (GalNAc)1 (GlcNAc)1 (Ser/Thr)1. UDP-N-acetyl-D-glucosamine + Thomsen-Friedenreich antigen <=> UDP + G13153 (R12705). Catalysed by beta-1,3-N-acetylglucosaminyltransferase 3: 108234252, 108234256, 108243045, 108247418, 119616708.
- (GalNAc)1 (GlcNAc)1 (Ser/Thr)1 => (Gal)1 (GalNAc)1 (GlcNAc)1 (Ser/Thr)1. UDP-D-galactose + G00031 <=> UDP + G00032 (R07628, EC 2.4.1.-). Catalysed by beta-1,4-galactosyltransferase 5: b4galt5 (108235274).

Name of this pathway: Mucin type O-glycan biosynthesis - Kryptolebias marmoratus (mangrove rivulus)
KEGG pathway kmr00512
Class: Metabolism > Glycan biosynthesis and metabolism
